Organism: Faecalicatena contorta. Proteins placed by automatic annotation (unreviewed entries).

Member: acyl phosphate:glycerol-3-phosphate acyltransferase (EC 2.3.1.275). Genes: plsY (SAMN05216529_101139, A0A316A359)
  an acyl phosphate + sn-glycerol 3-phosphate = a 1-acyl-sn-glycero-3-phosphate + phosphate [RHEA:34075]
Member: phosphate acyltransferase (EC 2.3.1.274). Genes: plsX (SAMN05216529_101130, A0A316A2Z6)
  a fatty acyl-[ACP] + phosphate = an acyl phosphate + holo-[ACP] [RHEA:42292]

Pathway: phospholipid metabolism (lipid metabolism) in Faecalicatena contorta.
